One subsystem of Gut microbiome atlas model msp_0309, a genome-scale metabolic model of unclassified Blautia (metagenomic species pangenome msp_0309): 6 reactions.
The model file names no subsystems; reactions are grouped by the subsystem or pathway that their identifiers have in BiGG, VMH, KEGG or MetaCyc, so a group may be only a fragment of its pathway.

- L-Lysine <-> L-beta-Lysine in the cytosol. L-Lysine 2,3-aminomutase (EC 5.4.3.2), no gene assigned.
- L-Lysine + H+ -> CO2 + Cadaverine in the cytosol. L-Lysine carboxy-lyase (EC 4.1.1.18), no gene assigned.
- NADH + H+ + Crotonyl-CoA -> NAD + Butyryl-CoA in the cytosol. Butanoyl-CoA:(acceptor) 2,3-oxidoreductase (EC 1.3.1.44, 1.3.99.2), no gene assigned.
- H2O + NAD + 4-Trimethylammoniobutanal -> NADH + 2 H+ + gamma-butyrobetaine in the cytosol. 4-Trimethylammoniobutanal:NAD+ 1-oxidoreductase (EC 1.2.1.3, 1.2.1.47), no gene assigned.
- Glycine + 4-Trimethylammoniobutanal <-> 3-Hydroxy-N6,N6,N6-trimethyl-L-lysine in the cytosol. 5,10-Methylenetetrahydrofolate:glycine hydroxymethyltransferase (EC 2.1.2.1, 4.1.2.-), no gene assigned.
- NADH + NH3 + H+ + (S)-5-Amino-3-oxohexanoate -> H2O + NAD + (3S,5S)-3,5-Diaminocaproate in the cytosol. L-erythro-3,5-diaminohexanoate:NAD+ oxidoreductase (deaminating) (EC 1.4.1.11), no gene assigned.

Subsystem: Lysine degradation